Organism: Galdieria sulphuraria

Inferred computationally, by protein orthology, from the curated rice pathway; names of forms and residue numbers follow that pathway's proteins.

Steps:

1. chlorophyll a+diphosphate->chlorophyllide a+phytyl-PP
Equation: chlorophyll a + PPi → chlorophyllide a + phytyl-PP
Takes place in: plastid stroma
Where:
  phytyl-PP = (E)-3,7,11,15-tetramethylhexadec-2-en-1-yl diphosphate

Name of the pathway: Chlorophyll cycle
Plant Reactome R-GSU-1119320; GO: chlorophyll cycle (GO:0033354)

Part of: Cofactor biosyntheses